Pyruvate fermentation in Fusobacterium gonidiaformans 3-1-5R

Class: Fermentation. Proteins placed by automatic annotation (unreviewed entries).

Sub-pathway: formate from pyruvate
Step 1 of 1: formate C-acetyltransferase (EC 2.3.1.54). Genes: pflB (FSBG_01299, E5BH29)
  formate + acetyl-CoA = pyruvate + CoA [RHEA:11844]
